# Ppp1r14a
Organism: Rattus norvegicus (translated from human by orthology)
Evidence: text mining, prediction, high-throughput screens or automatic expansion of pathway diagrams; not curated as such by hand
Identifier: Q99MC0
Protein name: Protein phosphatase 1 regulatory subunit 14A

Text-mined or predicted regulation:
Rhoa (Transforming protein RhoA) acts on Ppp1r14a [REACH; PMID 20506308, 20727219, 26215803, 32471307]
Ppp1r12a acts on Ppp1r14a [REACH; PMID 26701920, 32471307]
Efs acts on Ppp1r14a [Sparser; PMID 29528115]
Fpr2 acts on Ppp1r14a [REACH; PMID 32471307]
Rps6ka3 acts on Ppp1r14a [NetworKIN; PMID 17570479]
Sp3 induces transcription of Ppp1r14a [ExTRI; PMID 22538237]
Transcription factors without a cited paper, each regulates transcription of Ppp1r14a: A0A8I5ZMQ8 [HOCOMOCO, PAZAR, DoRothEA confidence C]; Hnf4a [PAZAR, DoRothEA confidence D]; Znf740 [ReMap, DoRothEA confidence D]
Phosphorylation at Ser12 by Prkcb [KEA; PMID 17570479]; Rps6ka3 [KEA; PMID 17570479]
Phosphorylation at Ser16 by Fpr2 [REACH; PMID 32471307]
Phosphorylation at Ser26 by Fpr2 [REACH; PMID 32471307]
Phosphorylation at Thr38 by Rhoa [REACH; PMID 20506308, 20727219, 26215803, 32471307]; Ppp1r12a [REACH; PMID 26701920, 32471307]; Efs [Sparser; PMID 29528115]; Prkcb [KEA; PMID 17570479]
Phosphorylation at Ser128 by Camk2g [Sparser; PMID 12604330]
Phosphorylation at Ser130 by Camk2g [REACH; PMID 12604330]
Phosphorylation at Ser136 by Ilk [PhosphoNetworks]